Citric Acid Cycle in Collinsella bouchesdurhonensis Marseille P3296
Subsystem of EMBL GEMs Collinsella bouchesdurhonensis Marseille P3296, a genome-scale metabolic model of Collinsella bouchesdurhonensis Marseille P3296. It holds 6 reactions and 3 genes.
The model file names no subsystems; reactions are grouped by the subsystem or pathway that their identifiers have in BiGG, VMH, KEGG or MetaCyc, so a group may be only a fragment of its pathway.

1. Malate dehydrogenase, EC 1.1.1.37
   L-Malate + Nicotinamide adenine dinucleotide <-> H+ + Nicotinamide adenine dinucleotide - reduced + Oxaloacetate  (cytosol)
   Genes: BQ9843_RS02375

2. Citrate synthase, EC 2.3.3.3
   Acetyl-CoA + H2O + Oxaloacetate -> Citrate + Coenzyme A + H+  (cytosol)
   Genes: BQ9843_RS06595

3. Aconitase, EC 4.2.1.3
   Citrate <-> Isocitrate  (cytosol)
   Genes: acnA

4. Aconitase (half-reaction B, Isocitrate hydro-lyase), EC 4.2.1.3
   Cis-Aconitate + H2O <-> Isocitrate  (cytosol)
   Genes: acnA

5. Aconitase (half-reaction A, Citrate hydro-lyase), EC 4.2.1.3
   Citrate <-> Cis-Aconitate + H2O  (cytosol)
   Genes: acnA

6. Succinyl-CoA synthetase (ADP-forming), EC 6.2.1.5
   ATP + Coenzyme A + Succinate <-> ADP + Phosphate + Succinyl-CoA  (cytosol)

Genes: acnA, BQ9843_RS06595, BQ9843_RS02375